A KEGG organism pathway
Organism: Pseudalgibacter alginicilyticus (Prokaryotes > Bacteria > Bacteroidota > Pseudalgibacter)
The steps and any description are KEGG's general ones. This genome's genes are matched to them by orthology.

## Reactions
- (S)-3-Hydroxyhexadecanoyl-CoA <=> 3-Oxopalmitoyl-CoA. (S)-3-Hydroxyhexadecanoyl-CoA + NAD+ <=> 3-Oxopalmitoyl-CoA + NADH + H+ (R04737, EC 1.1.1.35). Catalysed by 3-hydroxyacyl-CoA dehydrogenase: APS56_07795.
- 3-Oxopalmitoyl-CoA <=> Tetradecanoyl-CoA + Acetyl-CoA. Tetradecanoyl-CoA + Acetyl-CoA <=> CoA + 3-Oxopalmitoyl-CoA (R03991, EC 2.3.1.16). Catalysed by acetyl-CoA acyltransferase: APS56_07800.
- (S)-3-Hydroxytetradecanoyl-CoA <=> 3-Oxotetradecanoyl-CoA. (S)-3-Hydroxytetradecanoyl-CoA + NAD+ <=> 3-Oxotetradecanoyl-CoA + NADH (R04739, EC 1.1.1.35). Catalysed by 3-hydroxyacyl-CoA dehydrogenase: APS56_07795.
- 3-Oxotetradecanoyl-CoA <=> Lauroyl-CoA + Acetyl-CoA. Lauroyl-CoA + Acetyl-CoA <=> CoA + 3-Oxotetradecanoyl-CoA (R03858, EC 2.3.1.16). Catalysed by acetyl-CoA acyltransferase: APS56_07800.
- (S)-3-Hydroxydodecanoyl-CoA <=> 3-Oxododecanoyl-CoA. (S)-3-Hydroxydodecanoyl-CoA + NAD+ <=> 3-Oxododecanoyl-CoA + NADH + H+ (R04741, EC 1.1.1.35). Catalysed by 3-hydroxyacyl-CoA dehydrogenase: APS56_07795.
- 3-Oxododecanoyl-CoA <=> Decanoyl-CoA + Acetyl-CoA. Decanoyl-CoA + Acetyl-CoA <=> CoA + 3-Oxododecanoyl-CoA (R04742, EC 2.3.1.16). Catalysed by acetyl-CoA acyltransferase: APS56_07800.
- (S)-Hydroxydecanoyl-CoA <=> 3-Oxodecanoyl-CoA. (S)-Hydroxydecanoyl-CoA + NAD+ <=> 3-Oxodecanoyl-CoA + NADH + H+ (R04743, EC 1.1.1.35). Catalysed by 3-hydroxyacyl-CoA dehydrogenase: APS56_07795.
- 3-Oxodecanoyl-CoA <=> Octanoyl-CoA + Acetyl-CoA. Octanoyl-CoA + Acetyl-CoA <=> CoA + 3-Oxodecanoyl-CoA (R03778, EC 2.3.1.16). Catalysed by acetyl-CoA acyltransferase: APS56_07800.
- (S)-3-Hydroxyoctanoyl-CoA <=> 3-Oxooctanoyl-CoA. (S)-3-Hydroxyoctanoyl-CoA + NAD+ <=> 3-Oxooctanoyl-CoA + NADH + H+ (R04745, EC 1.1.1.35). Catalysed by 3-hydroxyacyl-CoA dehydrogenase: APS56_07795.
- 3-Oxooctanoyl-CoA <=> Hexanoyl-CoA + Acetyl-CoA. Hexanoyl-CoA + Acetyl-CoA <=> CoA + 3-Oxooctanoyl-CoA (R04747, EC 2.3.1.16). Catalysed by acetyl-CoA acyltransferase: APS56_07800.
- (S)-Hydroxyhexanoyl-CoA <=> 3-Oxohexanoyl-CoA. (S)-Hydroxyhexanoyl-CoA + NAD+ <=> 3-Oxohexanoyl-CoA + NADH + H+ (R04748, EC 1.1.1.35). Catalysed by 3-hydroxyacyl-CoA dehydrogenase: APS56_07795.
- 3-Oxohexanoyl-CoA <=> Butanoyl-CoA + Acetyl-CoA. Acetyl-CoA + Butanoyl-CoA <=> CoA + 3-Oxohexanoyl-CoA (R01177, EC 2.3.1.16, 2.3.1.9). Catalysed by acetyl-CoA C-acetyltransferase: APS56_03250; acetyl-CoA acyltransferase: APS56_07800.
- (S)-3-Hydroxybutanoyl-CoA <=> Acetoacetyl-CoA. (S)-3-Hydroxybutanoyl-CoA + NAD+ <=> Acetoacetyl-CoA + NADH + H+ (R01975, EC 1.1.1.35). Catalysed by 3-hydroxyacyl-CoA dehydrogenase: APS56_07795.
- Acetoacetyl-CoA <=> Acetyl-CoA. 2 Acetyl-CoA <=> CoA + Acetoacetyl-CoA (R00238, EC 2.3.1.16, 2.3.1.9). Catalysed by acetyl-CoA C-acetyltransferase: APS56_03250; acetyl-CoA acyltransferase: APS56_07800.
- Hexadecanoic acid <=> Palmitoyl-CoA. ATP + Hexadecanoic acid + CoA <=> AMP + Palmitoyl-CoA + Diphosphate (R01280, EC 6.2.1.3). Catalysed by long-chain-fatty-acid---CoA ligase: APS56_07785.
- Glutaryl-CoA => Crotonoyl-CoA. Glutaryl-CoA + FAD <=> FADH2 + Crotonoyl-CoA + CO2 (R02487, EC 1.3.8.6). Catalysed by glutaryl-CoA dehydrogenase: APS56_12525.
- Aldehyde <=> Fatty acid. Aldehyde + NAD+ + H2O <=> Fatty acid + NADH + H+ (R00631, EC 1.2.1.3). Catalysed by aldehyde dehydrogenase (NAD+): APS56_15400.

This pathway is Fatty acid degradation - Pseudalgibacter alginicilyticus.
KEGG pathway ahz00071
Class: Metabolism > Lipid metabolism

## Modules complete in this genome
- beta-Oxidation, acyl-CoA synthesis (M00086)
